Sulfur metabolism in Microbulbifer thermotolerans DAU221
Subsystem of EMBL GEMs Microbulbifer thermotolerans DAU221, a genome-scale metabolic model of Microbulbifer thermotolerans DAU221. It holds 3 reactions and 3 genes.
The model file names no subsystems; reactions are grouped by the subsystem or pathway that their identifiers have in BiGG, VMH, KEGG or MetaCyc, so a group may be only a fragment of its pathway.

- Reduced FMN + O2 + Taurine → Aminoacetaldehyde + FMN + H+ + H2O + Sulfite in the cytosol. FMNH2 dependent monooxygenase, no gene assigned.
- Aminoacetaldehyde + H2O + NAD+ → Glycine + 2 H+ + NADH in the cytosol. Aminoacetaldehyde oxidation, encoded by A3224_RS05550.
- 5 H+ + 3 NADPH + Sulfite → 3 H2O + Hydrogen sulfide + 3 NADP+ in the cytosol. Sulfite reductase (NADPH2) (EC 1.8.1.2), encoded by A3224_RS05485 and A3224_RS07535.

Genes: A3224_RS05550, A3224_RS05485, A3224_RS07535